A KEGG organism pathway
Organism: Streptomyces subrutilus (Prokaryotes > Bacteria > Actinomycetota > Streptomyces)
The steps and any description are KEGG's general ones. This genome's genes are matched to them by orthology.

Reaction sequence 1:
Step 1: L-Glutamate => 4-Aminobutanoate. L-Glutamate <=> 4-Aminobutanoate + CO2 (R00261, EC 4.1.1.15). Catalysed by glutamate decarboxylase: CP968_03785.
Step 2: 4-Aminobutanoate <=> Succinate semialdehyde. 4-Aminobutanoate + 2-Oxoglutarate <=> Succinate semialdehyde + L-Glutamate (R01648, EC 2.6.1.19). Catalysed by 4-aminobutyrate aminotransferase: CP968_07090; 4-aminobutyrate aminotransferase / (S)-3-amino-2-methylpropionate transaminase / 5-aminovalerate transaminase: gabT (CP968_09505).
Step 3: Succinate semialdehyde => Succinate. Succinate semialdehyde + NAD+ + H2O <=> Succinate + NADH + H+ (R00713, EC 1.2.1.16). Catalysed by succinate-semialdehyde dehydrogenase / glutarate-semialdehyde dehydrogenase: CP968_00960, CP968_06905, CP968_13610. Alternatively: Succinate semialdehyde + NADP+ + H2O <=> Succinate + NADPH + H+ (R00714, EC 1.2.1.16, 1.2.1.79). Catalysed by succinate-semialdehyde dehydrogenase / glutarate-semialdehyde dehydrogenase: CP968_00960, CP968_06905, CP968_13610.

Further reactions:
- Acetyl-CoA <=> Acetoacetyl-CoA. 2 Acetyl-CoA <=> CoA + Acetoacetyl-CoA (R00238, EC 2.3.1.9). Catalysed by acetyl-CoA C-acetyltransferase: CP968_06560, CP968_10780, CP968_20120, CP968_29960.
- (S)-3-Hydroxy-3-methylglutaryl-CoA => Acetoacetate + Acetyl-CoA. (S)-3-Hydroxy-3-methylglutaryl-CoA <=> Acetyl-CoA + Acetoacetate (R01360, EC 4.1.3.4). Catalysed by hydroxymethylglutaryl-CoA lyase: CP968_21375.
- Acetoacetate => Acetoacetyl-CoA. ATP + Acetoacetate + CoA <=> AMP + Diphosphate + Acetoacetyl-CoA (R01357, EC 6.2.1.16). Catalysed by acetoacetyl-CoA synthetase: CP968_27670.
- Succinate <=> Fumarate. Quinone + Succinate <=> Hydroquinone + Fumarate (R02164, EC 1.3.5.1). Catalysed by succinate dehydrogenase flavoprotein subunit: CP968_05455, CP968_12280, CP968_13260; succinate dehydrogenase iron-sulfur subunit: CP968_05450, CP968_12285, CP968_13265; succinate dehydrogenase cytochrome b subunit: CP968_05460, sdhC (CP968_13250); succinate dehydrogenase membrane anchor subunit: CP968_13255.
- Pyruvate => Acetyl-CoA. Acetyl-CoA + Formate <=> CoA + Pyruvate (R00212, EC 2.3.1.54). Catalysed by formate C-acetyltransferase: pflB (CP968_19635).
- Pyruvate => (S)-2-Acetolactate. (S)-2-Acetolactate + CO2 <=> 2 Pyruvate (R00226, EC 2.2.1.6). Catalysed by acetolactate synthase I/II/III large subunit: CP968_10185, CP968_21425; acetolactate synthase I/III small subunit: ilvN (CP968_10180).
- Pyruvate => Acetyl-CoA. 2 Reduced ferredoxin + Acetyl-CoA + CO2 + 2 H+ <=> 2 Oxidized ferredoxin + Pyruvate + CoA (R01196, EC 1.2.7.11). Catalysed by 2-oxoglutarate/2-oxoacid ferredoxin oxidoreductase subunit alpha: CP968_14380; 2-oxoglutarate/2-oxoacid ferredoxin oxidoreductase subunit beta: CP968_14385.
- Butanal => Butanoyl-CoA. Butanal + CoA + NAD+ <=> Butanoyl-CoA + NADH + H+ (R01172, EC 1.2.1.10). Catalysed by acetaldehyde dehydrogenase / alcohol dehydrogenase: CP968_25925; acetaldehyde dehydrogenase: CP968_28045.
- Crotonoyl-CoA <=> (S)-3-Hydroxybutanoyl-CoA. (S)-3-Hydroxybutanoyl-CoA <=> Crotonoyl-CoA + H2O (R03026, EC 4.2.1.17). Catalysed by enoyl-CoA hydratase: CP968_10495; 3-hydroxyacyl-CoA dehydrogenase / enoyl-CoA hydratase / 3-hydroxybutyryl-CoA epimerase: CP968_06555.
- (S)-3-Hydroxybutanoyl-CoA <=> Acetoacetyl-CoA. (S)-3-Hydroxybutanoyl-CoA + NAD+ <=> Acetoacetyl-CoA + NADH + H+ (R01975, EC 1.1.1.35). Catalysed by 3-hydroxyacyl-CoA dehydrogenase / enoyl-CoA hydratase / 3-hydroxybutyryl-CoA epimerase: CP968_06555.
- (S)-3-Hydroxybutanoyl-CoA <=> Acetoacetyl-CoA. (S)-3-Hydroxybutanoyl-CoA + NADP+ <=> Acetoacetyl-CoA + NADPH + H+ (R01976, EC 1.1.1.157). Catalysed by 3-hydroxybutyryl-CoA dehydrogenase: CP968_06965, CP968_10850, CP968_16520, CP968_26620.
- (S)-3-Hydroxybutanoyl-CoA <=> (R)-3-Hydroxybutanoyl-CoA (R03276, EC 5.1.2.3). Catalysed by 3-hydroxyacyl-CoA dehydrogenase / enoyl-CoA hydratase / 3-hydroxybutyryl-CoA epimerase: CP968_06555.
- Crotonoyl-CoA => Butanoyl-CoA. Butanoyl-CoA + NADP+ <=> Crotonoyl-CoA + NADPH + H+ (R09738, EC 1.3.1.86). Catalysed by crotonyl-CoA reductase: ccrA (CP968_06975).

Compounds on the reference map, across all species:
Pyruvate; Acetyl-CoA; L-Glutamate; 2-Oxoglutarate; Succinate; Succinyl-CoA; Fumarate; Methanol; Butanoyl-CoA; Acetoacetate; Acetone; Succinate semialdehyde; Butanoic acid; Acetoacetyl-CoA; 4-Aminobutanoate; (S)-3-Hydroxy-3-methylglutaryl-CoA; (R)-Malate; Diacetyl; (R)-Acetoin; Crotonoyl-CoA; 4-Hydroxybutanoic acid; (R)-3-Hydroxybutanoate; (S)-3-Hydroxybutanoyl-CoA; Maleic acid; Butanal; (S)-Acetoin; Propan-2-ol; Vinylacetyl-CoA; Glutaconyl-1-CoA; Butanoylphosphate; 2-Hydroxyglutarate; (R,R)-Butane-2,3-diol; (S,S)-Butane-2,3-diol; 2-Hydroxyglutaryl-CoA; (R)-3-Hydroxybutanoyl-CoA; (R)-3-((R)-3-Hydroxybutanoyloxy)butanoate; (S)-2-Acetolactate; 1-Butanol; Poly-beta-hydroxybutyrate; 3-Butynoate; 3-Butyn-1-al; 3-Butyn-1-ol; 4-Hydroxybutyryl-CoA; Methyl acetate; meso-2,3-Butanediol; Propane; Butane

Name of this pathway: Butanoate metabolism - Streptomyces subrutilus
KEGG pathway ssub00650
Class: Metabolism > Carbohydrate metabolism

Modules complete in this genome:
- GABA (gamma-Aminobutyrate) shunt (M00027)

Related pathways:
- Glycolysis / Gluconeogenesis; Citrate cycle (TCA cycle); Alanine, aspartate and glutamate metabolism; Arginine and proline metabolism; Pyruvate metabolism; Vitamin B6 metabolism; Biosynthesis of type II polyketide backbone
